IMP biosynthesis via de novo pathway in Paraburkholderia ultramafica

Class: Purine metabolism. Proteins placed by automatic annotation (unreviewed entries).

Sub-pathway: IMP from 5-formamido-1-(5-phospho-D-ribosyl)imidazole-4-carboxamide
Step 1 of 1: IMP cyclohydrolase (EC 3.5.4.10); phosphoribosylaminoimidazolecarboxamide formyltransferase (EC 2.1.2.3). Genes: purH (LMG28614_01694, A0A6S7B0G5)
  IMP + H2O = 5-formamido-1-(5-phospho-D-ribosyl)imidazole-4-carboxamide [RHEA:18445]
  (6R)-10-formyltetrahydrofolate + 5-amino-1-(5-phospho-beta-D-ribosyl)imidazole-4-carboxamide = 5-formamido-1-(5-phospho-D-ribosyl)imidazole-4-carboxamide + (6S)-5,6,7,8-tetrahydrofolate [RHEA:22192]

Sub-pathway: N(1)-(5-phospho-D-ribosyl)glycinamide from 5-phospho-alpha-D-ribose 1-diphosphate
Step 1 of 2: amidophosphoribosyltransferase (EC 2.4.2.14). Genes: purF (LMG28614_05447, A0A6S7BWU5)
  5-phospho-beta-D-ribosylamine + L-glutamate + diphosphate = 5-phospho-alpha-D-ribose 1-diphosphate + L-glutamine + H2O [RHEA:14905]
Step 2 of 2: phosphoribosylamine--glycine ligase (EC 6.3.4.13). Genes: purD (LMG28614_03300, A0A6S7BK90)
  5-phospho-beta-D-ribosylamine + glycine + ATP = N(1)-(5-phospho-beta-D-ribosyl)glycinamide + ADP + phosphate + H(+) [RHEA:17453]

Sub-pathway: N(2)-formyl-N(1)-(5-phospho-D-ribosyl)glycinamide from N(1)-(5-phospho-D-ribosyl)glycinamide (10-formyl THF route)
Step 1 of 1: phosphoribosylglycinamide formyltransferase 1 (EC 2.1.2.2). Genes: purN (LMG28614_05073, A0A6S7CX63)
  N(1)-(5-phospho-beta-D-ribosyl)glycinamide + (6R)-10-formyltetrahydrofolate = N(2)-formyl-N(1)-(5-phospho-beta-D-ribosyl)glycinamide + (6S)-5,6,7,8-tetrahydrofolate + H(+) [RHEA:15053]

Sub-pathway: N(2)-formyl-N(1)-(5-phospho-D-ribosyl)glycinamide from N(1)-(5-phospho-D-ribosyl)glycinamide (formate route)
Step 1 of 1: phosphoribosylglycinamide formyltransferase 2 (EC 6.3.1.21). Genes: purT (LMG28614_03212, A0A6S7BH63)
  N(1)-(5-phospho-beta-D-ribosyl)glycinamide + formate + ATP = N(2)-formyl-N(1)-(5-phospho-beta-D-ribosyl)glycinamide + ADP + phosphate + H(+) [RHEA:24829]

Sub-pathway: 5-amino-1-(5-phospho-D-ribosyl)imidazole from N(2)-formyl-N(1)-(5-phospho-D-ribosyl)glycinamide
Step 1 of 2: phosphoribosylformylglycinamidine synthase (EC 6.3.5.3). Genes: purL (LMG28614_00888, A0A6S7AW95)
  N(2)-formyl-N(1)-(5-phospho-beta-D-ribosyl)glycinamide + L-glutamine + ATP + H2O = 2-formamido-N(1)-(5-O-phospho-beta-D-ribosyl)acetamidine + L-glutamate + ADP + phosphate + H(+) [RHEA:17129]
Step 2 of 2: phosphoribosylformylglycinamidine cyclo-ligase (EC 6.3.3.1). Genes: purM (LMG28614_01198, A0A6S7B8U8)
  2-formamido-N(1)-(5-O-phospho-beta-D-ribosyl)acetamidine + ATP = 5-amino-1-(5-phospho-beta-D-ribosyl)imidazole + ADP + phosphate + H(+) [RHEA:23032]

Sub-pathway: 5-amino-1-(5-phospho-D-ribosyl)imidazole-4-carboxylate from 5-amino-1-(5-phospho-D-ribosyl)imidazole (N5-CAIR route)
Step 1 of 2: 5-(carboxyamino)imidazole ribonucleotide synthase (EC 6.3.4.18). Genes: purK (LMG28614_01786, A0A6S7B317)
  5-amino-1-(5-phospho-beta-D-ribosyl)imidazole + hydrogencarbonate + ATP = 5-carboxyamino-1-(5-phospho-D-ribosyl)imidazole + ADP + phosphate + 2 H(+) [RHEA:19317]
Step 2 of 2: 5-(carboxyamino)imidazole ribonucleotide mutase (EC 5.4.99.18). Genes: purE (LMG28614_01785, A0A6S7C8W9)
  5-carboxyamino-1-(5-phospho-D-ribosyl)imidazole + H(+) = 5-amino-1-(5-phospho-D-ribosyl)imidazole-4-carboxylate [RHEA:13193]

Sub-pathway: 5-amino-1-(5-phospho-D-ribosyl)imidazole-4-carboxamide from 5-amino-1-(5-phospho-D-ribosyl)imidazole-4-carboxylate
Step 1 of 2: phosphoribosylaminoimidazolesuccinocarboxamide synthase (EC 6.3.2.6). Genes: purC (LMG28614_01784, A0A6S7B9V3)
  5-amino-1-(5-phospho-D-ribosyl)imidazole-4-carboxylate + L-aspartate + ATP = (2S)-2-[5-amino-1-(5-phospho-beta-D-ribosyl)imidazole-4-carboxamido]succinate + ADP + phosphate + 2 H(+) [RHEA:22628]
Step 2 of 2: adenylosuccinate lyase (EC 4.3.2.2). Genes: purB (LMG28614_01671, A0A6S7B9C8)
  (2S)-2-[5-amino-1-(5-phospho-beta-D-ribosyl)imidazole-4-carboxamido]succinate = 5-amino-1-(5-phospho-beta-D-ribosyl)imidazole-4-carboxamide + fumarate [RHEA:23920]
  N(6)-(1,2-dicarboxyethyl)-AMP = fumarate + AMP [RHEA:16853]

Sub-pathway: formate from 10-formyl-5,6,7,8-tetrahydrofolate
Step 1 of 1: formyltetrahydrofolate deformylase (EC 3.5.1.10). Genes: purU_1 (LMG28614_02910, A0A6S7B724), purU_2 (LMG28614_04849, A0A6S7BG44)
  (6R)-10-formyltetrahydrofolate + H2O = (6S)-5,6,7,8-tetrahydrofolate + formate + H(+) [RHEA:19833]
